# Amino sugar and nucleotide sugar metabolism - Meiothermus ruber DSM 1279
KEGG pathway mre00520
Organism: Meiothermus ruber DSM 1279 (Prokaryotes > Bacteria > Deinococcota > Meiothermus)
Derived from the reference map by orthology, which does not show that the pathway is active here.
Class: Metabolism > Glycan biosynthesis and metabolism

[UDP-MurNAc biosynthesis, Fru-6P => UDP-MurNAc (module M00995, complete in this genome)]
1) D-Fructose 6-phosphate => D-Glucosamine 6-phosphate. L-Glutamine + D-Fructose 6-phosphate <=> L-Glutamate + D-Glucosamine 6-phosphate (R00768, EC 2.6.1.16). Catalysed by glutamine---fructose-6-phosphate transaminase (isomerizing): K649_01735, K649_07555.
2) D-Glucosamine 6-phosphate <=> alpha-D-Glucosamine 1-phosphate. alpha-D-Glucosamine 1-phosphate <=> D-Glucosamine 6-phosphate (R02060, EC 5.4.2.10). Catalysed by phosphoglucosamine mutase: glmM (K649_14670).
3) alpha-D-Glucosamine 1-phosphate => N-Acetyl-alpha-D-glucosamine 1-phosphate. Acetyl-CoA + alpha-D-Glucosamine 1-phosphate <=> CoA + N-Acetyl-alpha-D-glucosamine 1-phosphate (R05332, EC 2.3.1.157). Catalysed by bifunctional UDP-N-acetylglucosamine pyrophosphorylase / glucosamine-1-phosphate N-acetyltransferase: K649_13735.
4) N-Acetyl-alpha-D-glucosamine 1-phosphate => UDP-N-acetyl-alpha-D-glucosamine. UTP + N-Acetyl-alpha-D-glucosamine 1-phosphate <=> Diphosphate + UDP-N-acetyl-alpha-D-glucosamine (R00416, EC 2.7.7.23). Catalysed by bifunctional UDP-N-acetylglucosamine pyrophosphorylase / glucosamine-1-phosphate N-acetyltransferase: K649_13735.
5) UDP-N-acetyl-alpha-D-glucosamine => UDP-N-acetyl-3-(1-carboxyvinyl)-D-glucosamine. Phosphoenolpyruvate + UDP-N-acetyl-alpha-D-glucosamine <=> UDP-N-acetyl-3-(1-carboxyvinyl)-D-glucosamine + Orthophosphate (R00660, EC 2.5.1.7). Catalysed by UDP-N-acetylglucosamine 1-carboxyvinyltransferase: K649_06180.
6) UDP-N-acetyl-3-(1-carboxyvinyl)-D-glucosamine => UDP-N-acetylmuramate. UDP-N-acetylmuramate + NAD+ <=> UDP-N-acetyl-3-(1-carboxyvinyl)-D-glucosamine + NADH + H+ (R03191, EC 1.3.1.98). Catalysed by UDP-N-acetylmuramate dehydrogenase: K649_12515. Alternatively: UDP-N-acetylmuramate + NADP+ <=> UDP-N-acetyl-3-(1-carboxyvinyl)-D-glucosamine + NADPH + H+ (R03192, EC 1.3.1.98). Catalysed by UDP-N-acetylmuramate dehydrogenase: K649_12515.

[UDP-Gal biosynthesis, Gal => UDP-Gal (module M00554, complete in this genome)]
1) alpha-D-Galactose => alpha-D-Galactose 1-phosphate. ATP + alpha-D-Galactose <=> ADP + alpha-D-Galactose 1-phosphate (R01092, EC 2.7.1.6). Catalysed by galactokinase: K649_08450.
2) alpha-D-Galactose 1-phosphate <=> UDP-alpha-D-galactose. UDP-glucose + alpha-D-Galactose 1-phosphate <=> D-Glucose 1-phosphate + UDP-alpha-D-galactose (R00955, EC 2.7.7.12). Catalysed by UDPglucose--hexose-1-phosphate uridylyltransferase: K649_08460.

[UDP-Galf biosynthesis, UDP-Glc => UDP-Galf (module M01004, complete in this genome)]
1) UDP-glucose <=> UDP-alpha-D-galactose (R00291, EC 5.1.3.2). Catalysed by UDP-glucose 4-epimerase: K649_11830.
2) UDP-alpha-D-galactose <=> UDP-alpha-D-galactofuranose (R00505, EC 5.4.99.9). Catalysed by UDP-galactopyranose mutase: K649_12425.

[UDP-Glc biosynthesis, Glc => UDP-Glc (module M00549, partly present)]
1) alpha-D-Glucose => alpha-D-Glucose 6-phosphate. ATP + alpha-D-Glucose <=> ADP + alpha-D-Glucose 6-phosphate (R01786, EC 2.7.1.2). Catalysed by glucokinase: K649_02090.
2) alpha-D-Glucose 6-phosphate <=> D-Glucose 1-phosphate. D-Glucose 1-phosphate <=> alpha-D-Glucose 6-phosphate (R00959, EC 5.4.2.2). Catalysed by phosphoglucomutase: K649_12280.
3) D-Glucose 1-phosphate <=> UDP-glucose. Reaction R00289. No gene is listed for this step.

[Further reactions]
  1,6-Anhydro-N-acetyl-beta-muramate => N-Acetylmuramic acid 6-phosphate. ATP + 1,6-Anhydro-N-acetyl-beta-muramate + H2O <=> ADP + N-Acetylmuramic acid 6-phosphate (R12755, EC 2.7.1.170). Catalysed by anhydro-N-acetylmuramic acid kinase: anmK (K649_11560).
  D-Fructose 6-phosphate <=> D-Mannose 6-phosphate. D-Mannose 6-phosphate <=> D-Fructose 6-phosphate (R00772, EC 5.3.1.8). Catalysed by mannose-6-phosphate isomerase: K649_11260.
  UDP-N-acetyl-alpha-D-glucosamine <=> UDP-N-acetyl-D-mannosamine (R00420, EC 5.1.3.14). Catalysed by UDP-N-acetylglucosamine 2-epimerase (non-hydrolysing): K649_08585.
  N-Acetyl-D-glucosamine 6-phosphate => D-Glucosamine 6-phosphate. N-Acetyl-D-glucosamine 6-phosphate + H2O <=> D-Glucosamine 6-phosphate + Acetate (R02059, EC 3.5.1.25). Catalysed by N-acetylglucosamine-6-phosphate deacetylase: K649_01730.
  Chitobiose => N-Acetyl-D-glucosamine. Chitobiose + H2O <=> 2 N-Acetyl-D-glucosamine (R00022, EC 3.2.1.52). Catalysed by beta-N-acetylhexosaminidase: K649_01725.
  N-Acetylmuramic acid 6-phosphate <=> N-Acetyl-D-glucosamine 6-phosphate. (R)-Lactate + N-Acetyl-D-glucosamine 6-phosphate <=> N-Acetylmuramic acid 6-phosphate + H2O (R08555, EC 4.2.1.126). Catalysed by N-acetylmuramic acid 6-phosphate etherase: murQ (K649_10205).
  alpha-D-Glucose 6-phosphate <=> beta-D-Fructose 6-phosphate (R02740, EC 5.3.1.9). Catalysed by glucose-6-phosphate isomerase: K649_08520.
  alpha-D-Glucose 6-phosphate <=> D-Fructose 6-phosphate (R13199, EC 5.3.1.9). Catalysed by glucose-6-phosphate isomerase: K649_08520.
  D-Glucose 1-phosphate <=> ADP-glucose. ATP + D-Glucose 1-phosphate <=> Diphosphate + ADP-glucose (R00948, EC 2.7.7.27). Catalysed by glucose-1-phosphate adenylyltransferase: K649_01365.
  1,4-beta-D-Xylan => D-Xylose. D-Xylose + 1,4-beta-D-Xylan <=> 1,4-beta-D-Xylan + H2O (R01433, EC 3.2.1.37). Catalysed by xylan 1,4-beta-xylosidase: K649_01060.
  UDP-L-arabinose <=> UDP-L-arabinofuranose (R09009, EC 5.4.99.9). Catalysed by UDP-galactopyranose mutase: K649_12425.
  D-Fructose => D-Fructose 6-phosphate. ATP + D-Fructose <=> ADP + D-Fructose 6-phosphate (R00760, EC 2.7.1.4). Catalysed by fructokinase: K649_03435, K649_10705.

[Other genes on the map]
  K649_01415: nucleotide sugar dehydrogenase [K13015; EC 1.1.1.136]
  K649_01410: oxidoreductase domain-containing protein [K13016; EC 1.1.1.335]
  K649_01405: transferase hexapeptide repeat containing protein [K13018; EC 2.3.1.201]

[Modules complete in this genome]
  UDP-Gal biosynthesis, Gal => UDP-Gal (M00554)
  UDP-GlcNAc biosynthesis, prokaryotes, Fru-6P => UDP-GlcNAc (M00909)
  UDP-MurNAc biosynthesis, Fru-6P => UDP-MurNAc (M00995)
  UDP-Galf biosynthesis, UDP-Glc => UDP-Galf (M01004)
